Lipoprotein biosynthesis (diacylglyceryl transfer) in Gilliamella bombicola

Class: Protein modification. Proteins placed by automatic annotation (unreviewed entries).

Member: phosphatidylglycerol--prolipoprotein diacylglyceryl transferase (EC 2.5.1.145). Genes: lgt (GA0061081_1174, A0A1C4DFP6)
  L-cysteinyl-[prolipoprotein] + a 1,2-diacyl-sn-glycero-3-phospho-(1'-sn-glycerol) = an S-1,2-diacyl-sn-glyceryl-L-cysteinyl-[prolipoprotein] + sn-glycerol 1-phosphate + H(+) [RHEA:56712]
